Pathway: Glycerolipid metabolism - Clostridium tetani 12124569
KEGG pathway ctet00561
Organism: Clostridium tetani 12124569 (Prokaryotes > Bacteria > Clostridia > Clostridium)
The steps and any description are KEGG's general ones. This genome's genes are matched to them by orthology.
Class: Metabolism > Lipid metabolism

Acylglycerol degradation (module M00098, partly present)
1) Triacylglycerol => 1,2-Diacyl-sn-glycerol. Triacylglycerol + H2O <=> 1,2-Diacyl-sn-glycerol + Fatty acid (R02250, EC 3.1.1.3). Catalysed by triacylglycerol lipase: BN906_01003.
2) 1,2-Diacyl-sn-glycerol => 1-Acylglycerol. 1,2-Diacyl-sn-glycerol + H2O <=> 1-Acylglycerol + Fatty acid (R02687, EC 3.1.1.3). Catalysed by triacylglycerol lipase: BN906_01003.
3) 1-Acylglycerol => Glycerol. Reaction R01351. No gene is listed for this step.

Further reactions
  1-Acyl-sn-glycerol 3-phosphate => Phosphatidate. Phosphatidate + CoA <=> 1-Acyl-sn-glycerol 3-phosphate + Acyl-CoA (R02241, EC 2.3.1.51). Catalysed by 1-acyl-sn-glycerol-3-phosphate acyltransferase: BN906_00376, BN906_00574.
  Glycerol => sn-Glycerol 3-phosphate. ATP + Glycerol <=> ADP + sn-Glycerol 3-phosphate (R00847, EC 2.7.1.30). Catalysed by glycerol kinase: BN906_01907, BN906_02703.
  1,2-Diacyl-sn-glycerol => Phosphatidate. ATP + 1,2-Diacyl-sn-glycerol <=> ADP + Phosphatidate (R02240, EC 2.7.1.107). Catalysed by diacylglycerol kinase (ATP): BN906_02215.
  1,2-Diacyl-sn-glycerol => 3-D-Glucosyl-1,2-diacylglycerol. UDP-glucose + 1,2-Diacyl-sn-glycerol <=> UDP + 3-D-Glucosyl-1,2-diacylglycerol (R02689, EC 2.4.1.315). Catalysed by processive 1,2-diacylglycerol beta-glucosyltransferase: BN906_00302.
  3-D-Glucosyl-1,2-diacylglycerol => Diglucosyldiacylglycerol. 3-D-Glucosyl-1,2-diacylglycerol + UDP-glucose <=> Diglucosyldiacylglycerol + UDP (R04377, EC 2.4.1.315). Catalysed by processive 1,2-diacylglycerol beta-glucosyltransferase: BN906_00302.
  Diglucosyldiacylglycerol => Glycerophosphoglycoglycerolipid. Phosphatidylglycerol + Diglucosyldiacylglycerol <=> 1,2-Diacyl-sn-glycerol + Glycerophosphoglycoglycerolipid (R05081, EC 2.7.8.20). Catalysed by lipoteichoic acid synthase: BN906_00560, BN906_01091, BN906_02139.
  alpha-Kojibiosyldiacylglycerol => Glycerophosphoglycoglycerolipid. Phosphatidylglycerol + alpha-Kojibiosyldiacylglycerol <=> 1,2-Diacyl-sn-glycerol + Glycerophosphoglycoglycerolipid (R10849, EC 2.7.8.20). Catalysed by lipoteichoic acid synthase: BN906_00560, BN906_01091, BN906_02139.
  Glycerol <=> Glycerone. Glycerol + NAD+ <=> Glycerone + NADH + H+ (R01034, EC 1.1.1.6). Catalysed by glycerol dehydrogenase: gldA (BN906_00619).
  Glycerone => Glycerone phosphate. Phosphoenolpyruvate + Glycerone <=> Pyruvate + Glycerone phosphate (R01012, EC 2.7.1.121). Catalysed by phosphoenolpyruvate---glycerone phosphotransferase subunit DhaK: BN906_01911; phosphoenolpyruvate---glycerone phosphotransferase subunit DhaL: BN906_01910; phosphoenolpyruvate---glycerone phosphotransferase subunit DhaM: BN906_01909.
  D-Glyceraldehyde <=> D-Glycerate. D-Glyceraldehyde + NAD+ + H2O <=> D-Glycerate + NADH + H+ (R01752, EC 1.2.1.3). Catalysed by aldehyde dehydrogenase (NAD+): ywdH (BN906_02770).
  D-Glycerate => 2-Phospho-D-glycerate. D-Glycerate + ATP <=> 2-Phospho-D-glycerate + ADP (R08572, EC 2.7.1.165). Catalysed by glycerate 2-kinase: BN906_00736.
  Acyl-[acyl-carrier protein] => Acyl phosphate. Acyl-[acyl-carrier protein] + Orthophosphate <=> Acyl phosphate + Acyl-carrier protein (R12240, EC 2.3.1.274). Catalysed by phosphate acyltransferase: plsX (BN906_01332).
